Complex: Predicted complex HPSE2-IFT22-SPMIP9-TRAT1 and others
Organism: Homo sapiens
Complex Portal accession: CPX-22295

Components:
- ZC2HC1C (Zinc finger C2HC domain-containing protein 1C, UniProt Q53FD0)
- TRAT1 (T-cell receptor-associated transmembrane adapter 1, UniProt Q6PIZ9)
- HPSE2 (Inactive heparanase-2, UniProt Q8WWQ2)
- SPMIP9 (Protein SPMIP9, UniProt Q96LM6)
- IFT22 (Intraflagellar transport protein 22 homolog, UniProt Q9H7X7)

hu.MAP: huMAP3_11423.1
Evidence: machine learning method evidence used in automatic assertion (ECO:0008004)